Histidine metabolism in Altererythrobacter troitsensis JCM 17037
Subsystem of EMBL GEMs Altererythrobacter troitsensis JCM 17037, a genome-scale metabolic model of Altererythrobacter troitsensis JCM 17037. It holds 12 reactions and 12 genes.
The model file names no subsystems; reactions are grouped by the subsystem or pathway that their identifiers have in BiGG, VMH, KEGG or MetaCyc, so a group may be only a fragment of its pathway.

- Allantoate + H2O ⇌ (-)-Ureidoglycolate + Urea in the cytosol. Allantoate amidinohydrolase  reversible (EC 3.5.3.4), no gene assigned.
- H2O + N-Formyl-L-glutamate → Formate + L-Glutamate + 2 H+ in the cytosol. N-Formyl-L-glutamate amidohydrolase (EC 3.5.1.68), encoded by WP_083495370.1.
- L-Glutamate + 3-(Imidazol-4-yl)-2-oxopropyl phosphate → 2-Oxoglutarate + L-Histidinol phosphate in the cytosol. Histidinol-phosphate transaminase (EC 2.6.1.9), encoded by WP_057882433.1.
- H2O + L-Histidinol phosphate → L-Histidinol + Phosphate in the cytosol. Histidinol-phosphatase (EC 3.1.3.15), encoded by WP_057882835.1 or WP_057883116.1.
- H2O + L-Histidinol + 2 Nicotinamide adenine dinucleotide → 3 H+ + L-Histidine + 2 Nicotinamide adenine dinucleotide - reduced in the cytosol. Histidinol dehydrogenase (EC 1.1.1.23), encoded by WP_057883937.1.
- ATP + Alpha-D-Ribose 5-phosphate ⇌ AMP + H+ + 5-Phospho-alpha-D-ribose 1-diphosphate in the cytosol. Phosphoribosylpyrophosphate synthetase (EC 2.7.6.1), encoded by WP_057882292.1.
- ATP + 5-Phospho-alpha-D-ribose 1-diphosphate → Diphosphate + 1-(5-Phosphoribosyl)-ATP in the cytosol. ATP phosphoribosyltransferase (EC 2.4.2.17), encoded by WP_057883936.1.
- H2O + 1-(5-Phosphoribosyl)-ATP → H+ + Diphosphate + 1-(5-Phosphoribosyl)-AMP in the cytosol. Phosphoribosyl-ATP pyrophosphatase (EC 3.6.1.31), encoded by WP_057882627.1 or WP_057883113.1.
- H2O + 1-(5-Phosphoribosyl)-AMP → 1-(5-Phosphoribosyl)-5-[(5-phosphoribosylamino)methylideneamino]imidazole-4-carboxamide in the cytosol. Phosphoribosyl-AMP cyclohydrolase (EC 3.5.4.19), encoded by WP_057882627.1 or WP_057883113.1.
- 1-(5-Phosphoribosyl)-5-[(5-phosphoribosylamino)methylideneamino]imidazole-4-carboxamide ⇌ 5-[(5-phospho-1-deoxyribulos-1-ylamino)methylideneamino]-1-(5-phosphoribosyl)imidazole-4-carboxamide in the cytosol. 1-(5-phosphoribosyl)-5-[(5-phosphoribosylamino)methylideneamino)imidazole-4-carboxamide isomerase (EC 5.3.1.16), encoded by WP_057883212.1.
- L-Glutamine + 5-[(5-phospho-1-deoxyribulos-1-ylamino)methylideneamino]-1-(5-phosphoribosyl)imidazole-4-carboxamide → 5-Amino-1-(5-Phospho-D-ribosyl)imidazole-4-carboxamide + D-erythro-1-(Imidazol-4-yl)glycerol 3-phosphate + L-Glutamate + H+ in the cytosol. Imidazole-glycerol-3-phosphate synthase (EC 4.1.3.-), encoded by WP_057883114.1 or WP_057883115.1 or (WP_057883114.1 and WP_057883115.1).
- D-erythro-1-(Imidazol-4-yl)glycerol 3-phosphate → H2O + 3-(Imidazol-4-yl)-2-oxopropyl phosphate in the cytosol. Imidazoleglycerol-phosphate dehydratase (EC 4.2.1.19), encoded by WP_057883116.1.

Genes: WP_057883936.1, WP_057883937.1, WP_057882835.1, WP_057883116.1, WP_057882433.1, WP_057883114.1, WP_057883115.1, WP_083495370.1, WP_057882627.1, WP_057883113.1, WP_057883212.1, WP_057882292.1